DTTP biosynthesis in Bifidobacterium choloepi

Class: Pyrimidine metabolism. Proteins placed by automatic annotation (unreviewed entries).

Member: thymidylate synthase (EC 2.1.1.45). Genes: thyA (F6S87_02840, A0A6I5NLA5)
  dUMP + (6R)-5,10-methylene-5,6,7,8-tetrahydrofolate = 7,8-dihydrofolate + dTMP [RHEA:12104]
